# Lipoic acid metabolism - Microcystis aeruginosa
KEGG pathway mar00785
Organism: Microcystis aeruginosa (Prokaryotes > Bacteria > Cyanobacteriota > Microcystis)
Genes are placed on KEGG's reference pathway by orthology. The organism may not use every step.
Class: Metabolism > Metabolism of cofactors and vitamins

Pyruvate oxidation, pyruvate => acetyl-CoA (module M00307, complete in this genome):
(1) Pyruvate + Thiamin diphosphate => 2-(alpha-Hydroxyethyl)thiamine diphosphate. Pyruvate + Thiamin diphosphate <=> 2-(alpha-Hydroxyethyl)thiamine diphosphate + CO2 (R00014, EC 1.2.4.1). Catalysed by pyruvate dehydrogenase E1 component subunit alpha: MAE_44510; pyruvate dehydrogenase E1 component subunit beta: acoB (MAE_05620).
(2) 2-(alpha-Hydroxyethyl)thiamine diphosphate + Enzyme N6-(lipoyl)lysine <=> [Dihydrolipoyllysine-residue acetyltransferase] S-acetyldihydrolipoyllysine + Thiamin diphosphate (R03270, EC 1.2.4.1). Catalysed by pyruvate dehydrogenase E1 component subunit alpha: MAE_44510; pyruvate dehydrogenase E1 component subunit beta: acoB.
(3) [Dihydrolipoyllysine-residue acetyltransferase] S-acetyldihydrolipoyllysine => Acetyl-CoA + Enzyme N6-(dihydrolipoyl)lysine. Acetyl-CoA + Enzyme N6-(dihydrolipoyl)lysine <=> CoA + [Dihydrolipoyllysine-residue acetyltransferase] S-acetyldihydrolipoyllysine (R02569, EC 2.3.1.12). Catalysed by pyruvate dehydrogenase E2 component (dihydrolipoyllysine-residue acetyltransferase): MAE_59640.
- Alternative to steps 1-3: Pyruvate => Acetyl-CoA. Pyruvate + CoA + NAD+ <=> Acetyl-CoA + CO2 + NADH + H+ (R00209, EC 1.2.1.104). Catalysed by pyruvate dehydrogenase E1 component subunit alpha: MAE_44510; pyruvate dehydrogenase E1 component subunit beta: acoB; dihydrolipoyl dehydrogenase: MAE_50450; pyruvate dehydrogenase E2 component (dihydrolipoyllysine-residue acetyltransferase): MAE_59640. Alternatively: 2 Reduced ferredoxin + Acetyl-CoA + CO2 + 2 H+ <=> 2 Oxidized ferredoxin + Pyruvate + CoA (R01196, EC 1.2.7.1). Catalysed by pyruvate-ferredoxin/flavodoxin oxidoreductase: MAE_38140. Alternatively: Pyruvate + CoA + Oxidized flavodoxin <=> Acetyl-CoA + CO2 + Reduced flavodoxin (R10866, EC 1.2.8.1). Catalysed by pyruvate-ferredoxin/flavodoxin oxidoreductase: MAE_38140.
(4) Enzyme N6-(dihydrolipoyl)lysine <=> Enzyme N6-(lipoyl)lysine. Enzyme N6-(dihydrolipoyl)lysine + NAD+ <=> Enzyme N6-(lipoyl)lysine + NADH + H+ (R07618, EC 1.8.1.4). Catalysed by dihydrolipoyl dehydrogenase: MAE_50450.

Lipoic acid biosynthesis, plants and bacteria, octanoyl-ACP => dihydrolipoyl-E2/H (module M00881, complete in this genome):
(1) Octanoyl-[acp] => [Lipoyl-carrier protein E2]-N6-octanoyl-L-lysine. Octanoyl-[acp] + Lipoyl-carrier protein E2 <=> [Lipoyl-carrier protein E2]-N6-octanoyl-L-lysine + Acyl-carrier protein (R12427, EC 2.3.1.181). Catalysed by lipoyl(octanoyl) transferase: lipB (MAE_17720).
(2) [Lipoyl-carrier protein E2]-N6-octanoyl-L-lysine => Enzyme N6-(dihydrolipoyl)lysine. [Lipoyl-carrier protein E2]-N6-octanoyl-L-lysine + [Fe-S] cluster scaffold protein carrying a [4Fe-4S]2+ cluster + 2 S-Adenosyl-L-methionine + 2 Reduced [2Fe-2S] ferredoxin + 8 H+ <=> Enzyme N6-(dihydrolipoyl)lysine + [Fe-S] cluster scaffold protein + 2 Hydrogen sulfide + 4 Fe2+ + 2 L-Methionine + 2 5'-Deoxyadenosine + 2 Oxidized [2Fe-2S] ferredoxin (R12423, EC 2.8.1.8). Catalysed by lipoyl synthase: MAE_08190, MAE_53890.
(3) From the substrate of step 1: Octanoyl-[acp] => [Glycine cleavage system H]-N6-octanoyl-L-lysine. Octanoyl-[acp] + Glycine cleavage system H <=> [Glycine cleavage system H]-N6-octanoyl-L-lysine + Acyl-carrier protein (R12428, EC 2.3.1.181). Catalysed by lipoyl(octanoyl) transferase: lipB.
(4) [Glycine cleavage system H]-N6-octanoyl-L-lysine => Dihydrolipoylprotein. [Glycine cleavage system H]-N6-octanoyl-L-lysine + [Fe-S] cluster scaffold protein carrying a [4Fe-4S]2+ cluster + 2 S-Adenosyl-L-methionine + 2 Reduced [2Fe-2S] ferredoxin + 8 H+ <=> Dihydrolipoylprotein + [Fe-S] cluster scaffold protein + 2 Hydrogen sulfide + 4 Fe2+ + 2 L-Methionine + 2 5'-Deoxyadenosine + 2 Oxidized [2Fe-2S] ferredoxin (R12424, EC 2.8.1.8). Catalysed by lipoyl synthase: MAE_08190, MAE_53890.

Glycine cleavage system (module M00621, complete in this genome):
(1) Glycine + Lipoylprotein <=> [Protein]-S8-aminomethyldihydrolipoyllysine + CO2 (R03425, EC 1.4.4.2). Catalysed by glycine cleavage system P protein (glycine dehydrogenase): MAE_39020.
(2) [Protein]-S8-aminomethyldihydrolipoyllysine + Tetrahydrofolate <=> Dihydrolipoylprotein + 5,10-Methylenetetrahydrofolate + Ammonia (R04125, EC 2.1.2.10). Catalysed by glycine cleavage system T protein (aminomethyltransferase): MAE_58940.
(3) Dihydrolipoylprotein <=> Lipoylprotein. Dihydrolipoylprotein + NAD+ <=> Lipoylprotein + NADH + H+ (R03815, EC 1.8.1.4). Catalysed by dihydrolipoyl dehydrogenase: MAE_50450.
(4) From the substrate of step 2: Glycine + Tetrahydrofolate => Ammonia + 5,10-Methylenetetrahydrofolate. Glycine + Tetrahydrofolate + NAD+ <=> 5,10-Methylenetetrahydrofolate + Ammonia + CO2 + NADH + H+ (R01221, EC 1.4.1.27). Catalysed by glycine cleavage system P protein (glycine dehydrogenase): MAE_39020; dihydrolipoyl dehydrogenase: MAE_50450; glycine cleavage system T protein (aminomethyltransferase): MAE_58940; glycine cleavage system H protein: MAE_32670.

Further reactions:
- (R)-Lipoate => Lipoyl-AMP. ATP + (R)-Lipoate <=> Diphosphate + Lipoyl-AMP (R07770, EC 6.3.1.20). Catalysed by lipoate---protein ligase: MAE_41170.
- Octanoic acid => [Lipoyl-carrier protein E2]-N6-octanoyl-L-lysine. ATP + Octanoic acid + Lipoyl-carrier protein E2 <=> [Lipoyl-carrier protein E2]-N6-octanoyl-L-lysine + AMP + Diphosphate (R12429, EC 6.3.1.20). Catalysed by lipoate---protein ligase: MAE_41170.
- (R)-Lipoate => Lipoylprotein. ATP + (R)-Lipoate + Glycine cleavage system H <=> Lipoylprotein + AMP + Diphosphate (R12433, EC 6.3.1.20). Catalysed by lipoate---protein ligase: MAE_41170.
- Dihydrolipoate => Dihydrolipoyl-AMP. ATP + Dihydrolipoate <=> Dihydrolipoyl-AMP + Diphosphate (R12434). Catalysed by lipoate---protein ligase: MAE_41170.
- (R)-Lipoate => Enzyme N6-(lipoyl)lysine. ATP + (R)-Lipoate + Lipoyl-carrier protein E2 <=> Enzyme N6-(lipoyl)lysine + AMP + Diphosphate (R12449, EC 6.3.1.20). Catalysed by lipoate---protein ligase: MAE_41170.

Modules complete in this genome:
- Glycine cleavage system (M00621)
- Pyruvate oxidation, pyruvate => acetyl-CoA (M00307)
- Lipoic acid biosynthesis, plants and bacteria, octanoyl-ACP => dihydrolipoyl-E2/H (M00881)
